Protoheme biosynthesis in Rhododendron simsii

Class: Porphyrin-containing compound metabolism. Proteins placed by automatic annotation (unreviewed entries).

Sub-pathway: protoheme from protoporphyrin-IX
Step 1 of 1: protoporphyrin ferrochelatase (EC 4.98.1.1). Genes: RHSIM_Rhsim11G0045800 (A0A834G529)
  heme b + 2 H(+) = protoporphyrin IX + Fe(2+) [RHEA:22584]
